Citrate cycle (TCA cycle) - Methanosarcina mangrovi
KEGG pathway mmaj00020
Organism: Methanosarcina mangrovi (Prokaryotes > Archaea > Methanobacteriota > Methanosarcina)
Projected from a reference pathway through KEGG orthologs, so not all of it need apply to this organism.
Only part of this genome's gene assignments is listed here.
Class: Metabolism > Carbohydrate metabolism

[Reactions]
Fumarate <=> (S)-Malate. (S)-Malate <=> Fumarate + H2O (R01082, EC 4.2.1.2). Catalysed by fumarate hydratase subunit beta: ACSAZL_10365; fumarate hydratase, class II: fumC (ACSAZL_15795).
Pyruvate <=> Acetyl-CoA. 2 Reduced ferredoxin + Acetyl-CoA + CO2 + 2 H+ <=> 2 Oxidized ferredoxin + Pyruvate + CoA (R01196, EC 1.2.7.1). Catalysed by pyruvate ferredoxin oxidoreductase alpha subunit: porA (ACSAZL_20350).
Pyruvate => Oxaloacetate. ATP + Pyruvate + HCO3- <=> ADP + Orthophosphate + Oxaloacetate (R00344, EC 6.4.1.1). Catalysed by pyruvate carboxylase subunit B: oadA (ACSAZL_17445).
